Organism: Maribacter aquivivus. Proteins placed by automatic annotation (unreviewed entries).

Sub-pathway: AMP from ADP
Step 1 of 1: adenylate kinase (EC 2.7.4.3). Genes: adk (SAMN04488007_1418, A0A1M6M4J1)
  AMP + ATP = 2 ADP [RHEA:12973]

Sub-pathway: AMP from adenine
Step 1 of 1: adenine phosphoribosyltransferase (EC 2.4.2.7). Genes: apt (SAMN04488007_1822, A0A1M6MZ35)
  AMP + diphosphate = 5-phospho-alpha-D-ribose 1-diphosphate + adenine [RHEA:16609]

Pathway: AMP biosynthesis via salvage pathway (purine metabolism) in Maribacter aquivivus.
